L-isoleucine biosynthesis in Halorhabdus tiamatea SARL4B

Class: Amino-acid biosynthesis. Proteins placed by automatic annotation (unreviewed entries).

Sub-pathway: L-isoleucine from 2-oxobutanoate
Step 1 of 4: acetolactate synthase (EC 2.2.1.6). Genes: HTIA_0385 (F7PHB4), HTIA_0386 (S6CSC0)
  2 pyruvate + H(+) = (2S)-2-acetolactate + CO2 [RHEA:25249]
Step 2 of 4: ketol-acid reductoisomerase (NADP(+)) (EC 1.1.1.86); ketol-acid reductoisomerase [NAD(P)(+)] (EC 1.1.1.383); ketol-acid reductoisomerase (NAD(+)) (EC 1.1.1.382). Genes: ilvC (HTIA_0387, S6D1P8)
  (2R)-2,3-dihydroxy-3-methylbutanoate + NADP(+) = (2S)-2-acetolactate + NADPH + H(+) [RHEA:22068]
  (2R,3R)-2,3-dihydroxy-3-methylpentanoate + NADP(+) = (S)-2-ethyl-2-hydroxy-3-oxobutanoate + NADPH + H(+) [RHEA:13493]
  (2R)-2,3-dihydroxy-3-methylbutanoate + NAD(+) = (2S)-2-acetolactate + NADH + H(+) [RHEA:30627]
Step 3 of 4: dihydroxy-acid dehydratase (EC 4.2.1.9). Genes: ilvD (HTIA_1901, F7PKN5)
  (2R)-2,3-dihydroxy-3-methylbutanoate = 3-methyl-2-oxobutanoate + H2O [RHEA:24809]
  (2R,3R)-2,3-dihydroxy-3-methylpentanoate = (S)-3-methyl-2-oxopentanoate + H2O [RHEA:27694]
Step 3 of 4: dihydroxy-acid dehydratase (EC 4.2.1.9). Genes: ilvD (HTIA_0645, F7PP44)
  (2R,3R)-2,3-dihydroxy-3-methylpentanoate = (S)-3-methyl-2-oxopentanoate + H2O [RHEA:27694]
  (2R)-2,3-dihydroxy-3-methylbutanoate = 3-methyl-2-oxobutanoate + H2O [RHEA:24809]
Step 4 of 4: branched-chain-amino-acid transaminase (EC 2.6.1.42). Genes: ilvE (HTIA_1654, F7PNI0)
  L-isoleucine + 2-oxoglutarate = (S)-3-methyl-2-oxopentanoate + L-glutamate [RHEA:24801]
  L-valine + 2-oxoglutarate = 3-methyl-2-oxobutanoate + L-glutamate [RHEA:24813]
  L-leucine + 2-oxoglutarate = 4-methyl-2-oxopentanoate + L-glutamate [RHEA:18321]

Not placed at a step:
Other members. Genes: HTIA_1517 (S6CTH7)
